MapMan bin: RNA processing > organelle machinery > pre-mRNA splicing > mitochondrial RNA splicing > group-II intron splicing
Species: Brachypodium distachyon
Database: MapMan bin assignment (PLAZA 5.0)
Identifier: 16.11.4.2.1
Parent bin: RNA processing > organelle machinery > pre-mRNA splicing > mitochondrial RNA splicing
Child terms with annotated genes: RNA processing > organelle machinery > pre-mRNA splicing > mitochondrial RNA splicing > group-II intron splicing > splicing factor (MISF26) (1); RNA processing > organelle machinery > pre-mRNA splicing > mitochondrial RNA splicing > group-II intron splicing > splicing factor (MISF68) (1); RNA processing > organelle machinery > pre-mRNA splicing > mitochondrial RNA splicing > group-II intron splicing > splicing factor (MISF74) (1); RNA processing > organelle machinery > pre-mRNA splicing > mitochondrial RNA splicing > group-II intron splicing > type-I splicing factor (nMAT1/2) (2); RNA processing > organelle machinery > pre-mRNA splicing > mitochondrial RNA splicing > group-II intron splicing > type-II splicing factor (nMAT3/4) (2); RNA processing > organelle machinery > pre-mRNA splicing > mitochondrial RNA splicing > group-II intron splicing > RNA helicase (PMH) (2); RNA processing > organelle machinery > pre-mRNA splicing > mitochondrial RNA splicing > group-II intron splicing > splicing factor (mTERF) (1); RNA processing > organelle machinery > pre-mRNA splicing > mitochondrial RNA splicing > group-II intron splicing > trans-splicing factor (OTP43) (1); RNA processing > organelle machinery > pre-mRNA splicing > mitochondrial RNA splicing > group-II intron splicing > splicing factor (WTF9) (1); RNA processing > organelle machinery > pre-mRNA splicing > mitochondrial RNA splicing > group-II intron splicing > splicing factor (mCSF) (2); RNA processing > organelle machinery > pre-mRNA splicing > mitochondrial RNA splicing > group-II intron splicing > splicing factor (mPTH) (2)

RNA processing > organelle machinery > pre-mRNA splicing > mitochondrial RNA splicing > group-II intron splicing > splicing factor (MISF26) (1):
- LOC100840510 (pentatricopeptide repeat-containing protein At1g66345, mitochondrial)

RNA processing > organelle machinery > pre-mRNA splicing > mitochondrial RNA splicing > group-II intron splicing > splicing factor (MISF68) (1):
- LOC100842347 (pentatricopeptide repeat-containing protein At3g16010)

RNA processing > organelle machinery > pre-mRNA splicing > mitochondrial RNA splicing > group-II intron splicing > splicing factor (MISF74) (1):
LOC100838510

RNA processing > organelle machinery > pre-mRNA splicing > mitochondrial RNA splicing > group-II intron splicing > type-I splicing factor (nMAT1/2) (2):
- Bradi1g39135
- Bradi3g33831

RNA processing > organelle machinery > pre-mRNA splicing > mitochondrial RNA splicing > group-II intron splicing > type-II splicing factor (nMAT3/4) (2):
LOC100827431, LOC106865894

RNA processing > organelle machinery > pre-mRNA splicing > mitochondrial RNA splicing > group-II intron splicing > RNA helicase (PMH) (2):
LOC100830452, LOC100832999

RNA processing > organelle machinery > pre-mRNA splicing > mitochondrial RNA splicing > group-II intron splicing > splicing factor (mTERF) (1):
LOC100825825

RNA processing > organelle machinery > pre-mRNA splicing > mitochondrial RNA splicing > group-II intron splicing > trans-splicing factor (OTP43) (1):
LOC100824613

RNA processing > organelle machinery > pre-mRNA splicing > mitochondrial RNA splicing > group-II intron splicing > splicing factor (WTF9) (1):
- LOC100826593 (protein WHAT'S THIS FACTOR 1)

RNA processing > organelle machinery > pre-mRNA splicing > mitochondrial RNA splicing > group-II intron splicing > splicing factor (mCSF) (2):
- LOC100822139 (CRS2-associated factor 1, mitochondrial)
- LOC100842971 (CRS2-associated factor 2, mitochondrial)

RNA processing > organelle machinery > pre-mRNA splicing > mitochondrial RNA splicing > group-II intron splicing > splicing factor (mPTH) (2):
- LOC100837817 (peptidyl-tRNA hydrolase, mitochondrial)
- LOC100839972 (CRS2-like protein, chloroplastic)
